AGORA2 Enterobacter lignolyticus SCF1: Glycerophospholipid metabolism (part 1 of 2)
Organism: Enterobacter lignolyticus SCF1
189 reactions and 24 genes.

1. 14-methyl-hexa-decanoyl-ACP[acyl-carrier-protein] transferase, EC 2.3.1.180
   14-methyl-hexa-decanoyl-ACP + CoA <-> acyl carrier protein + fa12coa,Anteiso-C17:0 CoA Anteisoheptadecanoyl-CoA  (cytosol)
   Genes: ENTCL_RS13425

2. 2-methylbutanoyl-CoA[acyl-carrier-protein] transferase, EC 2.3.1.180
   2-methylbutanoyl-CoA(4-) + acyl carrier protein <-> 2-methylbutanoyl-ACP,2-methylbutyryl-ACP + CoA  (cytosol)
   Genes: ENTCL_RS13425

3. 12-methyl-tetra-decanoyl-ACP[acyl-carrier-protein] transferase, EC 2.3.1.180
   12-methyl-tetra-decanoyl-ACP + CoA <-> acyl carrier protein + fa4coa,Anteiso-C15:0 CoA Anteisopentadecanoyl-CoA  (cytosol)
   Genes: ENTCL_RS13425

4. 2-methylpropionyl-CoA[acyl-carrier-protein] transferase, EC 2.3.1.180
   acyl carrier protein + isobutyryl-CoA(4-) <-> 2-methylpropionyl-ACP,isobutyryl-ACP + CoA  (cytosol)
   Genes: ENTCL_RS13425

5. 14-methyl-pentadecanoyl-ACP[acyl-carrier-protein] transferase, EC 2.3.1.180
   14-methyl-pentadecanoyl-ACP + CoA <-> acyl carrier protein + fa6coa,Iso-C16:0 CoA Isohexadecanoyl-CoA  (cytosol)
   Genes: ENTCL_RS13425

6. 15-methyl-hexa-decanoyl-ACP[acyl-carrier-protein] transferase, EC 2.3.1.180
   15-methyl-hexa-decanoyl-ACP + CoA <-> acyl carrier protein + fa11coa, Iso-C17:0 CoA Isoheptadecanoyl-CoA  (cytosol)
   Genes: ENTCL_RS13425

7. 13-methyl-tetra-decanoyl-ACP[acyl-carrier-protein] transferase, EC 2.3.1.180
   13-methyl-tetra-decanoyl-ACP + CoA <-> acyl carrier protein + fa3coa,Iso-C15:0 CoA Isopentadecanoyl-CoA  (cytosol)
   Genes: ENTCL_RS13425

8. 12-methyl-tridecanoyl-ACP[acyl-carrier-protein] transferase, EC 2.3.1.180
   12-methyl-tridecanoyl-ACP + CoA <-> acyl carrier protein + fa1coa,Iso-C14:0 CoA Isotetradecanoyl-CoA  (cytosol)
   Genes: ENTCL_RS13425

9. 3-methylbutanoyl-CoA[acyl-carrier-protein] transferase, EC 2.3.1.180
   acyl carrier protein + Isovaleryl-CoA <-> 3-methylbutanoyl-ACP,isovaleryl-ACP + CoA  (cytosol)
   Genes: ENTCL_RS13425

10. hexadecanoyl-ACP[acyl-carrier-protein] transferase, EC 2.3.1.180
   CoA + Palmitoyl-ACP (n-C16:0ACP) <-> acyl carrier protein + Palmitoyl-CoA (n-C16:0CoA)  (cytosol)
   Genes: ENTCL_RS13425

11. stearyl-ACP[acyl-carrier-protein] transferase, EC 2.3.1.180
   CoA + Octadecanoyl-ACP (n-C18:0ACP) <-> acyl carrier protein + Stearoyl-CoA (n-C18:0CoA)  (cytosol)
   Genes: ENTCL_RS13425

12. tetradecanoyl-ACP[acyl-carrier-protein] transferase, EC 2.3.1.180
   CoA + Myristoyl-ACP (n-C14:0ACP) <-> acyl carrier protein + Tetradecanoyl-CoA (n-C14:0CoA)  (cytosol)
   Genes: ENTCL_RS13425

13. myristoyl-1-acylglycerol-3-phosphate O-acyltransferase, EC 2.3.1.51
   1-tetradecanoyl-sn-glycerol 3-phosphate + Tetradecanoyl-CoA (n-C14:0CoA) -> CoA + 1,2-ditetradecanoyl-sn-glycerol 3-phosphate  (cytosol)
   Genes: ENTCL_RS03680

14. CDP-diacylglycerol synthetase (n-C14:0), EC 2.7.7.41
   CTP + H+ + 1,2-ditetradecanoyl-sn-glycerol 3-phosphate -> CDP-1,2-ditetradecanoylglycerol + Diphosphate  (cytosol)
   Genes: ENTCL_RS17790

15. CDP-Diacylglycerol pyrophostatase (n-C14:0), EC 3.6.1.26
   CDP-1,2-ditetradecanoylglycerol + H2O -> CMP + 2 H+ + 1,2-ditetradecanoyl-sn-glycerol 3-phosphate  (cytosol)
   Genes: ENTCL_RS00455

16. Phosphatidylglycerol synthase (n-C14:0), EC 2.7.8.5
   CDP-1,2-ditetradecanoylglycerol + Glycerol 3-phosphate -> CMP + H+ + Phosphatidylglycerophosphate (ditetradecanoyl, n-C14:0)  (cytosol)
   Genes: ENTCL_RS09125

17. phosphatidylglycerol phosphate phosphatase (n-C14:0), EC 3.1.3.27
   H2O + Phosphatidylglycerophosphate (ditetradecanoyl, n-C14:0) -> Phosphatidylglycerol (ditetradecanoyl, n-C14:0) + phosphate  (cytosol)
   Genes: ENTCL_RS16920 or ENTCL_RS12485

18. myristoyl-cardiolipin synthase, EC 2.7.8.-
   2 Phosphatidylglycerol (ditetradecanoyl, n-C14:0) <-> cardiolipin (tetratetradecanoyl, n-C14:0) + Glycerol  (cytosol)
   Genes: ENTCL_RS10390

19. palmitoyl-cardiolipin synthase, EC 2.7.8.-
   2 Phosphatidylglycerol (dihexadecanoyl, n-C16:0) <-> cardiolipin (tetrahexadecanoyl, n-C16:0) + Glycerol  (cytosol)
   Genes: ENTCL_RS10390

20. stearoyl-cardiolipin synthase, EC 2.7.8.-
   2 Phosphatidylglycerol (dioctadecanoyl, n-C18:0) <-> cardiolipin (tetraoctadecanoyl, n-C18:0) + Glycerol  (cytosol)
   Genes: ENTCL_RS10390

21. anteisopentadecanoyl-cardiolipin synthase, EC 2.7.8.-
   2 Phosphatidylglycerol (12-methyl-tetradecanoyl, anteiso-C15) <-> cardiolipin (12-methyl-tetradecanoyl, anteiso-C15) + Glycerol  (cytosol)
   Genes: ENTCL_RS10390

22. anteisoheptadecanoyl-cardiolipin synthase, EC 2.7.8.-
   2 Phosphatidylglycerol (14-methyl-hexadecanoyl, anteiso-C17) <-> cardiolipin (14-methyl-hexadecanoyl, anteiso-C17) + Glycerol  (cytosol)
   Genes: ENTCL_RS10390

23. isotetradecanoyl-cardiolipin synthase, EC 2.7.8.-
   2 Phosphatidylglycerol (12-methyltridecanoyl, iso-C14) <-> cardiolipin (12-methyl-tridecanoyl, iso-C14) + Glycerol  (cytosol)
   Genes: ENTCL_RS10390

24. isopentadecanoyl-cardiolipin synthase, EC 2.7.8.-
   2 Phosphatidylglycerol (13-methyltetradecanoyl, iso-C15) <-> cardiolipin (13-methyl-tetradecanoyl, iso-C15) + Glycerol  (cytosol)
   Genes: ENTCL_RS10390

25. isohexadecanoyl-cardiolipin synthase, EC 2.7.8.-
   2 Phosphatidylglycerol (14-methylpentadecanoyl, iso-C16) <-> cardiolipin (14-methyl-pentadecanoyl, iso-C16) + Glycerol  (cytosol)
   Genes: ENTCL_RS10390

26. isoheptadecanoyl-cardiolipin synthase, EC 2.7.8.-
   2 Phosphatidylglycerol (15-methyl-hexadecanoyl, iso-C17) <-> cardiolipin (15-methyl-hexadecanoyl, iso-C17) + Glycerol  (cytosol)
   Genes: ENTCL_RS10390

27. Glycerol dehydrogenase, EC 1.1.1.6
   Glycerol + NAD+ -> glycerone + H+ + NADH  (cytosol)
   Genes: ENTCL_RS17245 or ENTCL_RS21570

28. Glycerol Kinase, EC 2.7.1.30
   ATP + Glycerol -> ADP + Glycerol 3-phosphate + H+  (cytosol)
   Genes: ENTCL_RS00430

29. glycerol-3-phosphate acyltransferase (C12:0), EC 2.3.1.15
   Dodecanoyl-ACP (n-C12:0ACP) + Glycerol 3-phosphate -> 1-acyl-sn-glycerol 3-phosphate(2-) + acyl carrier protein  (cytosol)
   Genes: ENTCL_RS20615 or (ENTCL_RS03510 and ENTCL_RS13435)

30. 1-tetradecanoyl-sn-glycerol 3-phosphate O-acyltransferase (n-C12:0), EC 2.3.1.51
   1-acyl-sn-glycerol 3-phosphate(2-) + Dodecanoyl-ACP (n-C12:0ACP) -> acyl carrier protein + 1,2-didodecanoyl-sn-glycerol 3-phosphate  (cytosol)
   Genes: ENTCL_RS03680

31. CDP-diacylglycerol synthetase (n-C12:0), EC 2.7.7.41
   CTP + H+ + 1,2-didodecanoyl-sn-glycerol 3-phosphate -> CDP-1,2-didodecanoylglycerol + Diphosphate  (cytosol)
   Genes: ENTCL_RS17790

32. CDP-Diacylglycerol pyrophostatase (n-C12:0), EC 3.6.1.26
   CDP-1,2-didodecanoylglycerol + H2O -> CMP + 2 H+ + 1,2-didodecanoyl-sn-glycerol 3-phosphate  (cytosol)
   Genes: ENTCL_RS00455

33. Phosphatidylglycerol synthase (n-C12:0), EC 2.7.8.5
   CDP-1,2-didodecanoylglycerol + Glycerol 3-phosphate -> CMP + H+ + Phosphatidylglycerophosphate (didodecanoyl, n-C12:0)  (cytosol)
   Genes: ENTCL_RS09125

34. phosphatidylglycerol phosphate phosphatase (n-C14:0), EC 3.1.3.27
   H2O + Phosphatidylglycerophosphate (didodecanoyl, n-C12:0) -> Phosphatidylglycerol (didodecanoyl, n-C12:0) + phosphate  (cytosol)
   Genes: ENTCL_RS16920 or ENTCL_RS12485

35. Phosphatidylserine syntase (n-C12:0), EC 2.7.8.8
   CDP-1,2-didodecanoylglycerol + L-serine -> CMP + H+ + phosphatidylserine (didodecanoyl, n-C12:0)  (cytosol)
   Genes: ENTCL_RS05775

36. Phosphatidylserine decarboxylase (n-C12:0), EC 4.1.1.65
   H+ + phosphatidylserine (didodecanoyl, n-C12:0) -> CO2 + phosphatidylethanolamine (didodecanoyl, n-C12:0)  (cytosol)
   Genes: ENTCL_RS19945

37. Lysophospholipase L1 (2-acylglycerophosphotidate, n-C12:0), EC 3.1.1.5
   1-acyl-sn-glycerol 3-phosphate(2-) + H2O -> laurate + Glycerol 3-phosphate + H+  (cytosol)
   Genes: ENTCL_RS21110

38. glycerol-3-phosphate acyltransferase (C14:0), EC 2.3.1.15
   Glycerol 3-phosphate + Myristoyl-ACP (n-C14:0ACP) -> 1-tetradecanoyl-sn-glycerol 3-phosphate + acyl carrier protein  (cytosol)
   Genes: ENTCL_RS20615 or (ENTCL_RS13435 and ENTCL_RS03510)

39. 1-tetradecanoyl-sn-glycerol 3-phosphate O-acyltransferase (n-C14:0), EC 2.3.1.51
   1-tetradecanoyl-sn-glycerol 3-phosphate + Myristoyl-ACP (n-C14:0ACP) -> acyl carrier protein + 1,2-ditetradecanoyl-sn-glycerol 3-phosphate  (cytosol)
   Genes: ENTCL_RS03680

40. Lysophospholipase L1 (2-acylglycerophosphotidate, n-C14:0), EC 3.1.1.5
   1-tetradecanoyl-sn-glycerol 3-phosphate + H2O -> Glycerol 3-phosphate + H+ + tetradecanoate (n-C14:0)  (cytosol)
   Genes: ENTCL_RS21110

41. glycerol-3-phosphate acyltransferase (C14:1), EC 2.3.1.15
   Glycerol 3-phosphate + cis-tetradec-7-enoyl-[acyl-carrier protein] (n-C14:1) -> 1-tetradec-7-enoyl-sn-glycerol 3-phosphate + acyl carrier protein  (cytosol)
   Genes: ENTCL_RS20615 or (ENTCL_RS03510 and ENTCL_RS13435)

42. 1-tetradec-7-enoyl-sn-glycerol 3-phosphate O-acyltransferase (n-C14:1), EC 2.3.1.51
   1-tetradec-7-enoyl-sn-glycerol 3-phosphate + cis-tetradec-7-enoyl-[acyl-carrier protein] (n-C14:1) -> acyl carrier protein + 1,2-ditetradec-7-enoyl-sn-glycerol 3-phosphate  (cytosol)
   Genes: ENTCL_RS03680

43. CDP-diacylglycerol synthetase (n-C14:1), EC 2.7.7.41
   CTP + H+ + 1,2-ditetradec-7-enoyl-sn-glycerol 3-phosphate -> CDP-1,2-ditetradec-7-enoylglycerol + Diphosphate  (cytosol)
   Genes: ENTCL_RS17790

44. CDP-Diacylglycerol pyrophostatase (n-C14:1), EC 3.6.1.26
   CDP-1,2-ditetradec-7-enoylglycerol + H2O -> CMP + 2 H+ + 1,2-ditetradec-7-enoyl-sn-glycerol 3-phosphate  (cytosol)
   Genes: ENTCL_RS00455

45. Phosphatidylglycerol synthase (n-C14:1), EC 2.7.8.5
   CDP-1,2-ditetradec-7-enoylglycerol + Glycerol 3-phosphate -> CMP + H+ + Phosphatidylglycerophosphate (ditetradec-7-enoyl, n-C14:1)  (cytosol)
   Genes: ENTCL_RS09125

46. phosphatidylglycerol phosphate phosphatase (n-C14:1), EC 3.1.3.27
   H2O + Phosphatidylglycerophosphate (ditetradec-7-enoyl, n-C14:1) -> Phosphatidylglycerol (ditetradec-7-enoyl, n-C14:1) + phosphate  (cytosol)
   Genes: ENTCL_RS16920 or ENTCL_RS12485

47. Phosphatidylserine syntase (n-C14:1), EC 2.7.8.8
   CDP-1,2-ditetradec-7-enoylglycerol + L-serine -> CMP + H+ + phosphatidylserine (ditetradec-7-enoyl, n-C14:1)  (cytosol)
   Genes: ENTCL_RS05775

48. Phosphatidylserine decarboxylase (n-C14:1), EC 4.1.1.65
   H+ + phosphatidylserine (ditetradec-7-enoyl, n-C14:1) -> CO2 + phosphatidylethanolamine (ditetradec-7-enoyl, n-C14:1)  (cytosol)
   Genes: ENTCL_RS19945

49. Lysophospholipase L1 (2-acylglycerophosphotidate, n-C14:1), EC 3.1.1.5
   1-tetradec-7-enoyl-sn-glycerol 3-phosphate + H2O -> Glycerol 3-phosphate + H+ + tetradecenoate (n-C14:1)  (cytosol)
   Genes: ENTCL_RS21110

50. glycerol-3-phosphate acyltransferase (C16:0), EC 2.3.1.15
   Glycerol 3-phosphate + Palmitoyl-ACP (n-C16:0ACP) -> 1-hexadecanoyl-sn-glycerol 3-phosphate + acyl carrier protein  (cytosol)
   Genes: ENTCL_RS20615 or (ENTCL_RS03510 and ENTCL_RS13435)

51. palmitoyl-1-acylglycerol-3-phosphate O-acyltransferase, EC 2.3.1.51
   1-hexadecanoyl-sn-glycerol 3-phosphate + Palmitoyl-CoA (n-C16:0CoA) -> CoA + 1,2-dihexadecanoyl-sn-glycerol 3-phosphate  (cytosol)
   Genes: ENTCL_RS03680

52. CDP-diacylglycerol synthetase (n-C16:0), EC 2.7.7.41
   CTP + H+ + 1,2-dihexadecanoyl-sn-glycerol 3-phosphate -> CDP-1,2-dihexadecanoylglycerol + Diphosphate  (cytosol)
   Genes: ENTCL_RS17790

53. CDP-Diacylglycerol pyrophostatase (n-C16:0), EC 3.6.1.26
   CDP-1,2-dihexadecanoylglycerol + H2O -> CMP + 2 H+ + 1,2-dihexadecanoyl-sn-glycerol 3-phosphate  (cytosol)
   Genes: ENTCL_RS00455

54. Phosphatidylglycerol synthase (n-C16:0), EC 2.7.8.5
   CDP-1,2-dihexadecanoylglycerol + Glycerol 3-phosphate -> CMP + H+ + Phosphatidylglycerophosphate (dihexadecanoyl, n-C16:0)  (cytosol)
   Genes: ENTCL_RS09125

55. phosphatidylglycerol phosphate phosphatase (n-C16:0), EC 3.1.3.27
   H2O + Phosphatidylglycerophosphate (dihexadecanoyl, n-C16:0) -> Phosphatidylglycerol (dihexadecanoyl, n-C16:0) + phosphate  (cytosol)
   Genes: ENTCL_RS16920 or ENTCL_RS12485

56. Phosphatidylserine syntase (n-C16:0), EC 2.7.8.8
   CDP-1,2-dihexadecanoylglycerol + L-serine -> CMP + H+ + phosphatidylserine (dihexadecanoyl, n-C16:0)  (cytosol)
   Genes: ENTCL_RS05775

57. Phosphatidylserine decarboxylase (n-C16:0), EC 4.1.1.65
   H+ + phosphatidylserine (dihexadecanoyl, n-C16:0) -> CO2 + phosphatidylethanolamine (dihexadecanoyl, n-C16:0)  (cytosol)
   Genes: ENTCL_RS19945

58. 1-hexadecanoyl-sn-glycerol 3-phosphate O-acyltransferase (n-C16:0), EC 2.3.1.51
   1-hexadecanoyl-sn-glycerol 3-phosphate + Palmitoyl-ACP (n-C16:0ACP) -> acyl carrier protein + 1,2-dihexadecanoyl-sn-glycerol 3-phosphate  (cytosol)
   Genes: ENTCL_RS03680

59. Lysophospholipase L1 (2-acylglycerophosphotidate, n-C16:0), EC 3.1.1.5
   1-hexadecanoyl-sn-glycerol 3-phosphate + H2O -> Glycerol 3-phosphate + H+ + Hexadecanoate (n-C16:0)  (cytosol)
   Genes: ENTCL_RS21110

60. glycerol-3-phosphate acyltransferase (C16:1), EC 2.3.1.15
   Glycerol 3-phosphate + cis-hexadec-9-enoyl-[acyl-carrier protein] (n-C16:1) -> 1-hexadec-9-enoyl-sn-glycerol 3-phosphate + acyl carrier protein  (cytosol)
   Genes: ENTCL_RS20615 or (ENTCL_RS03510 and ENTCL_RS13435)

61. 1-hexadec-7-enoyl-sn-glycerol 3-phosphate O-acyltransferase (n-C16:1), EC 2.3.1.51
   1-hexadec-9-enoyl-sn-glycerol 3-phosphate + cis-hexadec-9-enoyl-[acyl-carrier protein] (n-C16:1) -> acyl carrier protein + 1,2-dihexadec-9-enoyl-sn-glycerol 3-phosphate  (cytosol)
   Genes: ENTCL_RS03680

62. CDP-diacylglycerol synthetase (n-C16:1), EC 2.7.7.41
   CTP + H+ + 1,2-dihexadec-9-enoyl-sn-glycerol 3-phosphate -> CDP-1,2-dihexadec-9-enoylglycerol + Diphosphate  (cytosol)
   Genes: ENTCL_RS17790

63. CDP-Diacylglycerol pyrophostatase (n-C16:1), EC 3.6.1.26
   CDP-1,2-dihexadec-9-enoylglycerol + H2O -> CMP + 2 H+ + 1,2-dihexadec-9-enoyl-sn-glycerol 3-phosphate  (cytosol)
   Genes: ENTCL_RS00455

64. Phosphatidylglycerol synthase (n-C16:1), EC 2.7.8.5
   CDP-1,2-dihexadec-9-enoylglycerol + Glycerol 3-phosphate -> CMP + H+ + Phosphatidylglycerophosphate (dihexadec-9-enoyl, n-C16:1)  (cytosol)
   Genes: ENTCL_RS09125

65. phosphatidylglycerol phosphate phosphatase (n-C16:1), EC 3.1.3.27
   H2O + Phosphatidylglycerophosphate (dihexadec-9-enoyl, n-C16:1) -> Phosphatidylglycerol (dihexadec-9-enoyl, n-C16:1) + phosphate  (cytosol)
   Genes: ENTCL_RS16920 or ENTCL_RS12485

66. Phosphatidylserine syntase (n-C16:1), EC 2.7.8.8
   CDP-1,2-dihexadec-9-enoylglycerol + L-serine -> CMP + H+ + phosphatidylserine (dihexadec-9-enoyl, n-C16:1)  (cytosol)
   Genes: ENTCL_RS05775

67. Phosphatidylserine decarboxylase (n-C16:1), EC 4.1.1.65
   H+ + phosphatidylserine (dihexadec-9-enoyl, n-C16:1) -> CO2 + phosphatidylethanolamine (dihexadec-9enoyl, n-C16:1)  (cytosol)
   Genes: ENTCL_RS19945

68. Lysophospholipase L1 (2-acylglycerophosphotidate, n-C16:1), EC 3.1.1.5
   1-hexadec-9-enoyl-sn-glycerol 3-phosphate + H2O -> Glycerol 3-phosphate + H+ + Hexadecenoate (n-C16:1)  (cytosol)
   Genes: ENTCL_RS21110

69. glycerol-3-phosphate acyltransferase (C18:0), EC 2.3.1.15
   Glycerol 3-phosphate + Octadecanoyl-ACP (n-C18:0ACP) -> 1-octadecanoyl-sn-glycerol 3-phosphate + acyl carrier protein  (cytosol)
   Genes: ENTCL_RS20615 or (ENTCL_RS03510 and ENTCL_RS13435)

70. stearoyl-1-acylglycerol-3-phosphate O-acyltransferase, EC 2.3.1.51
   1-octadecanoyl-sn-glycerol 3-phosphate + Stearoyl-CoA (n-C18:0CoA) -> CoA + 1,2-dioctadecanoyl-sn-glycerol 3-phosphate  (cytosol)
   Genes: ENTCL_RS03680

71. CDP-diacylglycerol synthetase (n-C18:0), EC 2.7.7.41
   CTP + H+ + 1,2-dioctadecanoyl-sn-glycerol 3-phosphate -> CDP-1,2-dioctadecanoylglycerol + Diphosphate  (cytosol)
   Genes: ENTCL_RS17790

72. CDP-Diacylglycerol pyrophostatase (n-C18:0), EC 3.6.1.26
   CDP-1,2-dioctadecanoylglycerol + H2O -> CMP + 2 H+ + 1,2-dioctadecanoyl-sn-glycerol 3-phosphate  (cytosol)
   Genes: ENTCL_RS00455

73. Phosphatidylglycerol synthase (n-C18:0), EC 2.7.8.5
   CDP-1,2-dioctadecanoylglycerol + Glycerol 3-phosphate -> CMP + H+ + Phosphatidylglycerophosphate (dioctadecanoyl, n-C18:0)  (cytosol)
   Genes: ENTCL_RS09125

74. phosphatidylglycerol phosphate phosphatase (n-C18:0), EC 3.1.3.27
   H2O + Phosphatidylglycerophosphate (dioctadecanoyl, n-C18:0) -> Phosphatidylglycerol (dioctadecanoyl, n-C18:0) + phosphate  (cytosol)
   Genes: ENTCL_RS16920 or ENTCL_RS12485

75. Phosphatidylserine syntase (n-C18:0), EC 2.7.8.8
   CDP-1,2-dioctadecanoylglycerol + L-serine -> CMP + H+ + phosphatidylserine (dioctadecanoyl, n-C18:0)  (cytosol)
   Genes: ENTCL_RS05775

76. Phosphatidylserine decarboxylase (n-C18:0), EC 4.1.1.65
   H+ + phosphatidylserine (dioctadecanoyl, n-C18:0) -> CO2 + phosphatidylethanolamine (dioctadecanoyl, n-C18:0)  (cytosol)
   Genes: ENTCL_RS19945

77. 1-octadecanoyl-sn-glycerol 3-phosphate O-acyltransferase (n-C18:0), EC 2.3.1.51
   1-octadecanoyl-sn-glycerol 3-phosphate + Octadecanoyl-ACP (n-C18:0ACP) -> acyl carrier protein + 1,2-dioctadecanoyl-sn-glycerol 3-phosphate  (cytosol)
   Genes: ENTCL_RS03680

78. Lysophospholipase L1 (2-acylglycerophosphotidate, n-C18:0), EC 3.1.1.5
   1-octadecanoyl-sn-glycerol 3-phosphate + H2O -> Glycerol 3-phosphate + H+ + octadecanoate (n-C18:0)  (cytosol)
   Genes: ENTCL_RS21110

79. glycerol-3-phosphate acyltransferase (C18:1), EC 2.3.1.15
   Glycerol 3-phosphate + cis-octadec-11-enoyl-[acyl-carrier protein] (n-C18:1) -> 1-octadec-11-enoyl-sn-glycerol 3-phosphate + acyl carrier protein  (cytosol)
   Genes: ENTCL_RS20615 or (ENTCL_RS13435 and ENTCL_RS03510)

80. 1-octadec-7-enoyl-sn-glycerol 3-phosphate O-acyltransferase (n-C18:1), EC 2.3.1.51
   1-octadec-11-enoyl-sn-glycerol 3-phosphate + cis-octadec-11-enoyl-[acyl-carrier protein] (n-C18:1) -> acyl carrier protein + 1,2-dioctadec-11-enoyl-sn-glycerol 3-phosphate  (cytosol)
   Genes: ENTCL_RS03680

81. CDP-diacylglycerol synthetase (n-C18:1), EC 2.7.7.41
   CTP + H+ + 1,2-dioctadec-11-enoyl-sn-glycerol 3-phosphate -> CDP-1,2-dioctadec-11-enoylglycerol + Diphosphate  (cytosol)
   Genes: ENTCL_RS17790

82. CDP-Diacylglycerol pyrophostatase (n-C18:1), EC 3.6.1.26
   CDP-1,2-dioctadec-11-enoylglycerol + H2O -> CMP + 2 H+ + 1,2-dioctadec-11-enoyl-sn-glycerol 3-phosphate  (cytosol)
   Genes: ENTCL_RS00455

83. Phosphatidylglycerol synthase (n-C18:1), EC 2.7.8.5
   CDP-1,2-dioctadec-11-enoylglycerol + Glycerol 3-phosphate -> CMP + H+ + Phosphatidylglycerophosphate (dioctadec-11-enoyl, n-C18:1)  (cytosol)
   Genes: ENTCL_RS09125

84. phosphatidylglycerol phosphate phosphatase (n-C18:1), EC 3.1.3.27
   H2O + Phosphatidylglycerophosphate (dioctadec-11-enoyl, n-C18:1) -> Phosphatidylglycerol (dioctadec-11-enoyl, n-C18:1) + phosphate  (cytosol)
   Genes: ENTCL_RS16920 or ENTCL_RS12485

85. Phosphatidylserine syntase (n-C18:1), EC 2.7.8.8
   CDP-1,2-dioctadec-11-enoylglycerol + L-serine -> CMP + H+ + phosphatidylserine (dioctadec-11-enoyl, n-C18:1)  (cytosol)
   Genes: ENTCL_RS05775

86. Phosphatidylserine decarboxylase (n-C18:1), EC 4.1.1.65
   H+ + phosphatidylserine (dioctadec-11-enoyl, n-C18:1) -> CO2 + phosphatidylethanolamine (dioctadec-11-enoyl, n-C18:1)  (cytosol)
   Genes: ENTCL_RS19945

87. Lysophospholipase L1 (2-acylglycerophosphotidate, n-C18:1), EC 3.1.1.5
   1-octadec-11-enoyl-sn-glycerol 3-phosphate + H2O -> Glycerol 3-phosphate + H+ + octadecenoate (n-C18:1)  (cytosol)
   Genes: ENTCL_RS21110

88. anteisopentadecanoyl-glycerol-3-phosphate O-acyltransferase, EC 2.3.1.15
   fa4coa,Anteiso-C15:0 CoA Anteisopentadecanoyl-CoA + Glycerol 3-phosphate + H+ -> 1-anteisopentadecanoyl-sn-glycerol 3-phosphate (12-methyl-tetradecanoyl, anteiso-C15) + CoA  (cytosol)
   Genes: ENTCL_RS20615 or (ENTCL_RS03510 and ENTCL_RS13435)

89. anteisopentadecanoyl-1-acylglycerol-3-phosphate O-acyltransferase, EC 2.3.1.51
   1-anteisopentadecanoyl-sn-glycerol 3-phosphate (12-methyl-tetradecanoyl, anteiso-C15) + fa4coa,Anteiso-C15:0 CoA Anteisopentadecanoyl-CoA -> CoA + H+ + 1,2-dianteisopentadecanoyl-sn-glycerol 3-phosphate (12-methyl-tetradecanoyl, anteiso-C15)  (cytosol)
   Genes: ENTCL_RS03680

90. anteisopentadecanoyl-phosphatidate cytidylyltransferase, EC 2.7.7.41
   CTP + H+ + 1,2-dianteisopentadecanoyl-sn-glycerol 3-phosphate (12-methyl-tetradecanoyl, anteiso-C15) -> CDP-1,2-dianteisopentadecanoylglycerol (12-methyl-tetradecanoyl, anteiso-C15) + Diphosphate  (cytosol)
   Genes: ENTCL_RS17790

91. anteisopentadecanoyl-CDPdiacylglycerolsn-glycerol-3-phosphate 3-phosphatidyltransferase, EC 2.7.8.5
   CDP-1,2-dianteisopentadecanoylglycerol (12-methyl-tetradecanoyl, anteiso-C15) + Glycerol 3-phosphate -> CMP + H+ + Phosphatidylglycerophosphate (12-methyl-tetradecanoyl, anteiso-C15)  (cytosol)
   Genes: ENTCL_RS09125

92. anteisopentadecanoyl-Phosphatidylglycerophosphate phosphohydrolase, EC 3.1.3.27
   H2O + Phosphatidylglycerophosphate (12-methyl-tetradecanoyl, anteiso-C15) -> Phosphatidylglycerol (12-methyl-tetradecanoyl, anteiso-C15) + phosphate  (cytosol)
   Genes: ENTCL_RS16920 or ENTCL_RS12485

93. anteisopentadecanoyl-CDPdiacylglycerol-serine O-phosphatidyltransferase, EC 2.7.8.8
   CDP-1,2-dianteisopentadecanoylglycerol (12-methyl-tetradecanoyl, anteiso-C15) + L-serine -> CMP + H+ + Phosphatidylserine (12-methyl-tetradecanoyl, anteiso-C15)  (cytosol)
   Genes: ENTCL_RS05775

94. anteisopentadecanoyl-phosphatidylserine decarboxylase, EC 4.1.1.65
   H+ + Phosphatidylserine (12-methyl-tetradecanoyl, anteiso-C15) -> CO2 + Phosphatidylethanolamine (12-methyl-tetradecanoyl, anteiso-C15)  (cytosol)
   Genes: ENTCL_RS19945

95. anteisoheptadecanoyl-glycerol-3-phosphate O-acyltransferase, EC 2.3.1.15
   fa12coa,Anteiso-C17:0 CoA Anteisoheptadecanoyl-CoA + Glycerol 3-phosphate -> 1-anteisoheptadecanoyl-sn-glycerol 3-phosphate (14-methyl-hexadecanoyl, anteiso-C17) + CoA  (cytosol)
   Genes: ENTCL_RS20615 or (ENTCL_RS13435 and ENTCL_RS03510)

96. anteisoheptadecanoyl-1-acylglycerol-3-phosphate O-acyltransferase, EC 2.3.1.51
   1-anteisoheptadecanoyl-sn-glycerol 3-phosphate (14-methyl-hexadecanoyl, anteiso-C17) + fa12coa,Anteiso-C17:0 CoA Anteisoheptadecanoyl-CoA -> CoA + 1,2-dianteisoheptadecanoyl-sn-glycerol 3-phosphate (14-methyl-hexadecanoyl, anteiso-C17)  (cytosol)
   Genes: ENTCL_RS03680

97. anteisoheptadecanoyl-phosphatidate cytidylyltransferase, EC 2.7.7.41
   CTP + H+ + 1,2-dianteisoheptadecanoyl-sn-glycerol 3-phosphate (14-methyl-hexadecanoyl, anteiso-C17) -> CDP-1,2-dianteisoheptadecanoylglycerol (14-methyl-hexadecanoyl, anteiso-C17) + Diphosphate  (cytosol)
   Genes: ENTCL_RS17790

98. anteisoheptadecanoyl-CDPdiacylglycerolsn-glycerol-3-phosphate 3-phosphatidyltransferase, EC 2.7.8.5
   CDP-1,2-dianteisoheptadecanoylglycerol (14-methyl-hexadecanoyl, anteiso-C17) + Glycerol 3-phosphate -> CMP + H+ + Phosphatidylglycerophosphate (14-methyl-hexadecanoyl, anteiso-C17)  (cytosol)
   Genes: ENTCL_RS09125